Citric Acid Cycle in Desulfovibrio gigas DSM 1382 ATCC 19364
Subsystem of EMBL GEMs Desulfovibrio gigas DSM 1382 ATCC 19364, a genome-scale metabolic model of Desulfovibrio gigas DSM 1382 ATCC 19364. It holds 8 reactions and 9 genes.
The model file names no subsystems; reactions are grouped by the subsystem or pathway that their identifiers have in BiGG, VMH, KEGG or MetaCyc, so a group may be only a fragment of its pathway.

reaction | equation | compartment | EC | gene rule | PMID
Fumarase | Fumarate + H2O <-> L-Malate | cytosol | 4.2.1.2 | WP_021760247.1 and WP_021760249.1 | -
Malate dehydrogenase | L-Malate + Nicotinamide adenine dinucleotide <-> H+ + Nicotinamide adenine dinucleotide - reduced + Oxaloacetate | cytosol | 1.1.1.37 | WP_081697006.1 | -
Citrate synthase | Acetyl-CoA + H2O + Oxaloacetate -> Citrate + Coenzyme A + H+ | cytosol | 2.3.3.3 | WP_021760021.1 or WP_081696641.1 | -
Aconitase | Citrate <-> Isocitrate | cytosol | 4.2.1.3 | WP_021759006.1 | -
Aconitase (half-reaction B, Isocitrate hydro-lyase) | Cis-Aconitate + H2O <-> Isocitrate | cytosol | 4.2.1.3 | WP_021759006.1 | -
Isocitrate dehydrogenase (NADP) | Isocitrate + Nicotinamide adenine dinucleotide phosphate <-> 2-Oxoglutarate + CO2 + Nicotinamide adenine dinucleotide phosphate - reduced | cytosol | 1.1.1.42 | WP_027192964.1 | -
Ferredoxin oxidoreductase | 2-Oxoglutarate + Coenzyme A + Ferredoxin (oxidized form 4:2) -> CO2 + H+ + Succinyl-CoA + Ferredoxin (reduced form 4:2) | cytosol | - | WP_021760389.1 and WP_021760390.1 | -
Aconitase (half-reaction A, Citrate hydro-lyase) | Citrate <-> Cis-Aconitate + H2O | cytosol | 4.2.1.3 | WP_021759006.1 | -

Genes: WP_021759006.1, WP_021760021.1, WP_081696641.1, WP_021760247.1, WP_021760249.1, WP_027192964.1, WP_081697006.1, WP_021760389.1, WP_021760390.1